Pathway: Lipopolysaccharide biosynthesis - Bordetella pseudohinzii
KEGG pathway bpdz00540
Organism: Bordetella pseudohinzii (Prokaryotes > Bacteria > Betaproteobacteria > Bordetella)
Derived from the reference map by orthology, which does not show that the pathway is active here.
Class: Metabolism > Glycan biosynthesis and metabolism

Lipopolysaccharide (LPS) is the major component of the outer membrane of Gram-negative bacteria consisting of three domains: a hydrophobic anchor called lipid A, a non-repeating core oligosaccharide (OS) and a repetitive glycan polymer called O-antigen or O-polysaccharide (O-PS). The enzymes for the biosynthesis of lipid A are well conserved among Gram-negative bacterial species. The core OS connecting lipid A with O-antigen is divided into inner and outer parts. Five core types, K-12 and R1-R4, are identified in Escherichia coli, with the common inner part composed of Kdo (ketodeoxyoctulosonic acid) and Hep (heptose) residues and the outer part made of various sugar residues. O-antigen is the most variable part used for serotyping of pathogenic Escherichia coli, where about 170 types are known. All three domains are involved in toxicity, pathogenicity, antimicrobial resistance and other activities.

## KDO2-lipid A biosynthesis, Raetz pathway, LpxL-LpxM type (module M00060, partly present)
1. UDP-N-acetyl-alpha-D-glucosamine => UDP-3-O-(3-hydroxytetradecanoyl)-N-acetylglucosamine. (3R)-3-Hydroxytetradecanoyl-[acyl-carrier protein] + UDP-N-acetyl-alpha-D-glucosamine <=> Acyl-carrier protein + UDP-3-O-(3-hydroxytetradecanoyl)-N-acetylglucosamine (R04567, EC 2.3.1.129). Catalysed by UDP-N-acetylglucosamine acyltransferase: BBN53_09090.
2. UDP-3-O-(3-hydroxytetradecanoyl)-N-acetylglucosamine => UDP-3-O-(3-hydroxytetradecanoyl)-D-glucosamine. UDP-3-O-(3-hydroxytetradecanoyl)-N-acetylglucosamine + H2O <=> UDP-3-O-(3-hydroxytetradecanoyl)-D-glucosamine + Acetate (R04587, EC 3.5.1.108). Catalysed by UDP-3-O-[3-hydroxymyristoyl] N-acetylglucosamine deacetylase: BBN53_03375.
3. UDP-3-O-(3-hydroxytetradecanoyl)-D-glucosamine => UDP-2,3-bis(3-hydroxytetradecanoyl)glucosamine. UDP-3-O-(3-hydroxytetradecanoyl)-D-glucosamine + (3R)-3-Hydroxytetradecanoyl-[acyl-carrier protein] <=> UDP-2,3-bis(3-hydroxytetradecanoyl)glucosamine + Acyl-carrier protein (R04550, EC 2.3.1.191). Catalysed by UDP-3-O-[3-hydroxymyristoyl] glucosamine N-acyltransferase: BBN53_09080.
4. UDP-2,3-bis(3-hydroxytetradecanoyl)glucosamine => Lipid X. UDP-2,3-bis(3-hydroxytetradecanoyl)glucosamine + H2O <=> UMP + Lipid X (R04549, EC 3.6.1.54). Catalysed by UDP-2,3-diacylglucosamine hydrolase: BBN53_15635.
5. UDP-2,3-bis(3-hydroxytetradecanoyl)glucosamine + Lipid X => Lipid A disaccharide. UDP-2,3-bis(3-hydroxytetradecanoyl)glucosamine + Lipid X <=> UDP + Lipid A disaccharide (R04606, EC 2.4.1.182). Catalysed by lipid-A-disaccharide synthase: BBN53_09095.
6. Lipid A disaccharide => 2,3,2'3'-Tetrakis(3-hydroxytetradecanoyl)-D-glucosaminyl-1,6-beta-D-glucosamine 1,4'-bisphosphate. ATP + Lipid A disaccharide <=> ADP + 2,3,2'3'-Tetrakis(3-hydroxytetradecanoyl)-D-glucosaminyl-1,6-beta-D-glucosamine 1,4'-bisphosphate (R04657, EC 2.7.1.130). Catalysed by tetraacyldisaccharide 4'-kinase: BBN53_07870.
7. 2,3,2'3'-Tetrakis(3-hydroxytetradecanoyl)-D-glucosaminyl-1,6-beta-D-glucosamine 1,4'-bisphosphate => 3-Deoxy-D-manno-octulosonyl-lipid IV(A). 2,3,2'3'-Tetrakis(3-hydroxytetradecanoyl)-D-glucosaminyl-1,6-beta-D-glucosamine 1,4'-bisphosphate + CMP-3-deoxy-D-manno-octulosonate <=> 3-Deoxy-D-manno-octulosonyl-lipid IV(A) + CMP (R04658, EC 2.4.99.12). Catalysed by 3-deoxy-D-manno-octulosonic-acid transferase: BBN53_19955.
8. 3-Deoxy-D-manno-octulosonyl-lipid IV(A) => KDO2-lipid IVA. 3-Deoxy-D-manno-octulosonyl-lipid IV(A) + CMP-3-deoxy-D-manno-octulosonate <=> KDO2-lipid IVA + CMP (R05074, EC 2.4.99.13). Catalysed by 3-deoxy-D-manno-octulosonic-acid transferase: BBN53_19955.
9. KDO2-lipid IVA => Lauroyl-KDO2-lipid IV(A). Dodecanoyl-[acyl-carrier protein] + KDO2-lipid IVA <=> Lauroyl-KDO2-lipid IV(A) + Acyl-carrier protein (R05146, EC 2.3.1.241). Catalysed by Kdo2-lipid IVA lauroyltransferase/acyltransferase: BBN53_19805, BBN53_19810.
10. Lauroyl-KDO2-lipid IV(A) => KDO2-lipid A. Reaction R05075. No gene is listed for this step.

## Further reactions
- Lipid IIA => Lipid IIB. Palmitoylphosphatidylcholine + Lipid IIA <=> 2-Acyl-sn-glycero-3-phosphocholine + Lipid IIB (R12206, EC 2.3.1.251). Catalysed by lipid IVA palmitoyltransferase: BBN53_03425.
- 2,3,2'3'-Tetrakis(3-hydroxytetradecanoyl)-D-glucosaminyl-1,6-beta-D-glucosamine 1,4'-bisphosphate => Lipid IVB. Palmitoylphosphatidylcholine + 2,3,2'3'-Tetrakis(3-hydroxytetradecanoyl)-D-glucosaminyl-1,6-beta-D-glucosamine 1,4'-bisphosphate <=> 2-Acyl-sn-glycero-3-phosphocholine + Lipid IVB (R12187, EC 2.3.1.251). Catalysed by lipid IVA palmitoyltransferase: BBN53_03425.
- Lipid IVB => Deacyl-lipid IVB. Lipid IVB + H2O <=> Deacyl-lipid IVB + (R)-3-Hydroxymyristic acid (R12198, EC 3.1.1.-). Catalysed by lipid A 3-O-deacylase: BBN53_05880.
- 2,3,2'3'-Tetrakis(3-hydroxytetradecanoyl)-D-glucosaminyl-1,6-beta-D-glucosamine 1,4'-bisphosphate => Deacyl-lipid IVA. 2,3,2'3'-Tetrakis(3-hydroxytetradecanoyl)-D-glucosaminyl-1,6-beta-D-glucosamine 1,4'-bisphosphate + H2O <=> Deacyl-lipid IVA + (R)-3-Hydroxymyristic acid (R12199, EC 3.1.1.-). Catalysed by lipid A 3-O-deacylase: BBN53_05880.
- Deacyl-lipid IVA => Deacyl-lipid IVB. Palmitoylphosphatidylcholine + Deacyl-lipid IVA <=> 2-Acyl-sn-glycero-3-phosphocholine + Deacyl-lipid IVB (R12200, EC 2.3.1.251). Catalysed by lipid IVA palmitoyltransferase: BBN53_03425.
- 3-Deoxy-D-manno-octulosonyl-lipid IV(A) => 4-O-Phospho-alpha-Kdo-(2->6)-lipid IVA. 3-Deoxy-D-manno-octulosonyl-lipid IV(A) + ATP <=> 4-O-Phospho-alpha-Kdo-(2->6)-lipid IVA + ADP (R09767, EC 2.7.1.166). Catalysed by 3-deoxy-D-manno-octulosonic acid kinase: BBN53_06945.
- KDO2-lipid A => (S)-2-Hydroxymyristate-modified lipid A. KDO2-lipid A + 2-Oxoglutarate + Oxygen <=> (S)-2-Hydroxymyristate-modified lipid A + Succinate + CO2 (R12210, EC 1.14.11.-). Catalysed by beta-hydroxylase: BBN53_07020, BBN53_13960.
- KDO2-lipid A => C16-KDO2-lipid A. Palmitoylphosphatidylcholine + KDO2-lipid A <=> 2-Acyl-sn-glycero-3-phosphocholine + C16-KDO2-lipid A (R12211, EC 2.3.1.251). Catalysed by lipid IVA palmitoyltransferase: BBN53_03425.
- D-Arabinose 5-phosphate => 3-Deoxy-D-manno-octulosonate 8-phosphate. 3-Deoxy-D-manno-octulosonate 8-phosphate + Orthophosphate <=> Phosphoenolpyruvate + D-Arabinose 5-phosphate + H2O (R03254, EC 2.5.1.55). Catalysed by 2-dehydro-3-deoxyphosphooctonate aldolase (KDO 8-P synthase): BBN53_03590.
- 3-Deoxy-D-manno-octulosonate 8-phosphate => 3-Deoxy-D-manno-octulosonate. 3-Deoxy-D-manno-octulosonate 8-phosphate + H2O <=> 3-Deoxy-D-manno-octulosonate + Orthophosphate (R03350, EC 3.1.3.45). Catalysed by 3-deoxy-D-manno-octulosonate 8-phosphate phosphatase (KDO 8-P phosphatase): BBN53_01885.
- 3-Deoxy-D-manno-octulosonate => CMP-3-deoxy-D-manno-octulosonate. CTP + 3-Deoxy-D-manno-octulosonate <=> Diphosphate + CMP-3-deoxy-D-manno-octulosonate (R03351, EC 2.7.7.38). Catalysed by 3-deoxy-manno-octulosonate cytidylyltransferase (CMP-KDO synthetase): BBN53_07860.
- Sedoheptulose 7-phosphate <=> D-glycero-beta-D-manno-Heptose 7-phosphate (R05645, EC 5.3.1.28). Catalysed by D-sedoheptulose 7-phosphate isomerase: BBN53_01815.
- D-glycero-beta-D-manno-Heptose 7-phosphate => D-glycero-beta-D-manno-Heptose 1,7-bisphosphate. ATP + D-glycero-beta-D-manno-Heptose 7-phosphate <=> ADP + D-glycero-beta-D-manno-Heptose 1,7-bisphosphate (R05646, EC 2.7.1.167). Catalysed by D-glycero-beta-D-manno-heptose-7-phosphate kinase: BBN53_06665.
- D-glycero-beta-D-manno-Heptose 1,7-bisphosphate => D-glycero-beta-D-manno-Heptose 1-phosphate. D-glycero-beta-D-manno-Heptose 1,7-bisphosphate + H2O <=> D-glycero-beta-D-manno-Heptose 1-phosphate + Orthophosphate (R05647, EC 3.1.3.82). Catalysed by D-glycero-D-manno-heptose 1,7-bisphosphate phosphatase: BBN53_03920.
- D-glycero-beta-D-manno-Heptose 1-phosphate => ADP-D-glycero-beta-D-manno-heptose. ATP + D-glycero-beta-D-manno-Heptose 1-phosphate <=> Diphosphate + ADP-D-glycero-beta-D-manno-heptose (R05644, EC 2.7.7.70). Catalysed by D-glycero-beta-D-manno-heptose 1-phosphate adenylyltransferase: BBN53_02125.
- ADP-D-glycero-beta-D-manno-heptose <=> ADP-L-glycero-beta-D-manno-heptose (R05176, EC 5.1.3.20). Catalysed by ADP-L-glycero-D-manno-heptose 6-epimerase: BBN53_06670.
- Sedoheptulose 7-phosphate <=> D-glycero-alpha-D-manno-Heptose 7-phosphate (R09769, EC 5.3.1.28). Catalysed by D-sedoheptulose 7-phosphate isomerase: BBN53_01815.
- D-glycero-alpha-D-manno-Heptose 1,7-bisphosphate => D-glycero-alpha-D-manno-Heptose 1-phosphate. D-glycero-alpha-D-manno-Heptose 1,7-bisphosphate + H2O <=> D-glycero-alpha-D-manno-Heptose 1-phosphate + Orthophosphate (R09771, EC 3.1.3.83). Catalysed by D-glycero-D-manno-heptose 1,7-bisphosphate phosphatase: BBN53_03920.
- Octadecanoyl-[acyl-carrier protein] + H. pylori KDO2-lipid IVA <=> Stearoyl-KDO2-lipid IVA + Acyl-carrier protein (R12193, EC 2.3.1.-). Catalysed by Kdo2-lipid IVA lauroyltransferase/acyltransferase: BBN53_19805, BBN53_19810.
- D-Arabinose 5-phosphate <=> D-Ribulose 5-phosphate (R01530, EC 5.3.1.13). Catalysed by arabinose-5-phosphate isomerase: BBN53_01890.
- 3-Deoxy-D-manno-octulosonyl-lipid IV(A) + CMP-3-deoxy-D-manno-octulosonate <=> Di[3-deoxy-D-manno-octulosonyl]-lipid IV(A) + CMP (R06285, EC 2.4.99.13). Catalysed by 3-deoxy-D-manno-octulosonic-acid transferase: BBN53_19955.

## Other genes on the map
- BBN53_19960: lipopolysaccharide heptosyltransferase I [K02841; EC 2.4.99.23]
- BBN53_07070: heptosyltransferase [K02843; EC 2.4.99.24]
- BBN53_19985: O-antigen polymerase [K02847; EC 2.4.99.26]
